A KEGG organism pathway
Organism: Desulfurobacterium thermolithotrophum (Prokaryotes > Bacteria > Aquificota > Desulfurobacterium)
The steps and any description are KEGG's general ones. This genome's genes are matched to them by orthology.
Only part of this genome's gene assignments is listed here.

Genes
Dester_0863: DNA ligase [K01972; EC 6.5.1.2]
Dester_1146: DNA polymerase III, alpha subunit [K02337; EC 2.7.7.7]
Dester_0003: DNA polymerase III, beta subunit [K02338; EC 2.7.7.7]
Dester_1527: DNA polymerase III delta [K02340; EC 2.7.7.7]
Dester_0955: DNA polymerase III, delta prime subunit [K02341; EC 2.7.7.7]
Dester_0521: DNA polymerase III, subunits gamma and tau [K02343; EC 2.7.7.7]
Dester_0998: single-strand binding protein [K03111]
Dester_1003: DNA mismatch repair protein mutS [K03555]
Dester_1142: ATP-binding region ATPase domain protein [K03572]
Dester_0097: UvrD/REP helicase [K03657; EC 5.6.2.4]
Dester_1522: UvrD/REP helicase [K03657; EC 5.6.2.4]
Dester_0795: MutS2 protein [K07456]

Name of this pathway: Mismatch repair - Desulfurobacterium thermolithotrophum
KEGG pathway dte03430
Class: Genetic Information Processing > Replication and repair

DNA mismatch repair (MMR) is a highly conserved biological pathway that plays a key role in maintaining genomic stability. MMR corrects DNA mismatches generated during DNA replication, thereby preventing mutations from becoming permanent in dividing cells. MMR also suppresses homologous recombination and was recently shown to play a role in DNA damage signaling. Defects in MMR are associated with genome-wide instability, predisposition to certain types of cancer including HNPCC, resistance to certain chemotherapeutic agents, and abnormalities in meiosis and sterility in mammalian systems. The Escherichia coli MMR pathway has been extensively studied and is well characterized. In E. coli, the mismatch-activated MutS-MutL-ATP complex licenses MutH to incise the nearest unmethylated GATC sequence. UvrD and an exonuclease generate a gap. This gap is filled by pol III and DNA ligase. The GATC sites are then methylated by Dam. Several human MMR proteins have been identified based on their homology to E. coli MMR proteins. These include human homologs of MutS and MutL. Although E. coli MutS and MutL proteins are homodimers, human MutS and MutL homologs are heterodimers. The role of hemimethylated dGATC sites as a signal for strand discrimination is not conserved from E. coli to human. Human MMR is presumed to be nick-directed in vivo, and is thought to discriminate daughter and template strands using a strand-specific nick.
